Target: Ltc4s
Organism: Rattus norvegicus (translated from human by orthology)
Evidence: text mining, prediction, high-throughput screens or automatic expansion of pathway diagrams; not curated as such by hand
Identifier: Q925U2
Protein name: Leukotriene C4 synthase

Text-mined or predicted regulation:
- Transcription factors without a cited paper, each regulates transcription of Ltc4s: A0A8I5ZMQ8, A6KC47, E2f4, Egr1, Tfap2c [PAZAR, DoRothEA confidence D]; A6KCI3, Creb1, Tfap2a [RegNetwork, TRED, DoRothEA confidence D]